Pathway: Phenylalanine, tyrosine and tryptophan biosynthesis - Wansuia hejianensis
KEGG pathway whj00400
Organism: Wansuia hejianensis (Prokaryotes > Bacteria > Clostridia > Wansuia)
Genes are placed on KEGG's reference pathway by orthology. The organism may not use every step.
Class: Metabolism > Amino acid metabolism

## Tryptophan biosynthesis, chorismate => tryptophan (module M00023, complete in this genome)
1. Chorismate => Anthranilate. Chorismate + Ammonia <=> Anthranilate + Pyruvate + H2O (R00985, EC 4.1.3.27). Catalysed by anthranilate synthase component I: trpE (H9Q79_00530); anthranilate synthase component II: H9Q79_00535. Alternatively: Chorismate + L-Glutamine <=> Anthranilate + Pyruvate + L-Glutamate (R00986, EC 4.1.3.27). Catalysed by anthranilate synthase component I: trpE; anthranilate synthase component II: H9Q79_00535.
2. Anthranilate <=> N-(5-Phospho-D-ribosyl)anthranilate. N-(5-Phospho-D-ribosyl)anthranilate + Diphosphate <=> Anthranilate + 5-Phospho-alpha-D-ribose 1-diphosphate (R01073, EC 2.4.2.18). Catalysed by anthranilate phosphoribosyltransferase: trpD (H9Q79_00540).
3. N-(5-Phospho-D-ribosyl)anthranilate <=> 1-(2-Carboxyphenylamino)-1-deoxy-D-ribulose 5-phosphate (R03509, EC 5.3.1.24). Catalysed by phosphoribosylanthranilate isomerase: H9Q79_00550.
4. 1-(2-Carboxyphenylamino)-1-deoxy-D-ribulose 5-phosphate <=> Indoleglycerol phosphate. 1-(2-Carboxyphenylamino)-1-deoxy-D-ribulose 5-phosphate <=> Indoleglycerol phosphate + CO2 + H2O (R03508, EC 4.1.1.48). Catalysed by indole-3-glycerol phosphate synthase: trpC (H9Q79_00545).
5. Indoleglycerol phosphate <=> L-Tryptophan. L-Serine + Indoleglycerol phosphate <=> L-Tryptophan + D-Glyceraldehyde 3-phosphate + H2O (R02722, EC 4.2.1.20). Catalysed by tryptophan synthase alpha chain: H9Q79_00560; tryptophan synthase beta chain: trpB (H9Q79_00555); tryptophan synthase beta chain: H9Q79_03735.

## Shikimate pathway, phosphoenolpyruvate + erythrose-4P => chorismate (module M00022, partly present)
1. Phosphoenolpyruvate + D-Erythrose 4-phosphate => 2-Dehydro-3-deoxy-D-arabino-heptonate 7-phosphate. Phosphoenolpyruvate + D-Erythrose 4-phosphate + H2O <=> 2-Dehydro-3-deoxy-D-arabino-heptonate 7-phosphate + Orthophosphate (R01826, EC 2.5.1.54). Catalysed by 3-deoxy-7-phosphoheptulonate synthase: H9Q79_00900; 3-deoxy-7-phosphoheptulonate synthase: aroF (H9Q79_05240).
2. 2-Dehydro-3-deoxy-D-arabino-heptonate 7-phosphate => 3-Dehydroquinate. 2-Dehydro-3-deoxy-D-arabino-heptonate 7-phosphate <=> 3-Dehydroquinate + Orthophosphate (R03083, EC 4.2.3.4). Catalysed by 3-dehydroquinate synthase: aroB (H9Q79_04665).
3. 3-Dehydroquinate <=> 3-Dehydroshikimate. 3-Dehydroquinate <=> 3-Dehydroshikimate + H2O (R03084, EC 4.2.1.10). Catalysed by 3-dehydroquinate dehydratase I: aroD (H9Q79_10305).
4. 3-Dehydroshikimate <=> Shikimate. Reaction R02413. No gene is listed for this step.
5. Shikimate => Shikimate 3-phosphate. ATP + Shikimate <=> ADP + Shikimate 3-phosphate (R02412, EC 2.7.1.71). Catalysed by shikimate kinase: H9Q79_01460, H9Q79_14420.
6. Shikimate 3-phosphate <=> 5-O-(1-Carboxyvinyl)-3-phosphoshikimate. Phosphoenolpyruvate + Shikimate 3-phosphate <=> Orthophosphate + 5-O-(1-Carboxyvinyl)-3-phosphoshikimate (R03460, EC 2.5.1.19). Catalysed by 3-phosphoshikimate 1-carboxyvinyltransferase: aroA (H9Q79_05250).
7. 5-O-(1-Carboxyvinyl)-3-phosphoshikimate => Chorismate. 5-O-(1-Carboxyvinyl)-3-phosphoshikimate <=> Chorismate + Orthophosphate (R01714, EC 4.2.3.5). Catalysed by chorismate synthase: aroC (H9Q79_16805).

## Phenylalanine biosynthesis, chorismate => phenylpyruvate => phenylalanine (module M00024, partly present)
1. Chorismate <=> Prephenate (R01715, EC 5.4.99.5). Catalysed by chorismate mutase: H9Q79_15055; chorismate mutase / prephenate dehydratase: pheA (H9Q79_03555).
2. Prephenate => Phenylpyruvate. Prephenate <=> Phenylpyruvate + H2O + CO2 (R01373, EC 4.2.1.51). Catalysed by chorismate mutase / prephenate dehydratase: pheA.
3. Phenylpyruvate <=> L-Phenylalanine. L-Phenylalanine + 2-Oxoglutarate <=> Phenylpyruvate + L-Glutamate (R00694, EC 2.6.1.1, 2.6.1.9). Catalysed by aspartate aminotransferase: H9Q79_03375, H9Q79_12495; histidinol-phosphate aminotransferase: H9Q79_07420, H9Q79_15180; aspartate aminotransferase: H9Q79_15495.

## Tyrosine biosynthesis, chorismate => HPP => tyrosine (module M00025, partly present)
1. Chorismate <=> Prephenate. Reaction R01715 (H9Q79_15055, pheA), as in step 1 of module M00024.
2. Prephenate <=> 3-(4-Hydroxyphenyl)pyruvate. Prephenate + NAD+ <=> 3-(4-Hydroxyphenyl)pyruvate + CO2 + NADH + H+ (R01728, EC 1.3.1.12). Catalysed by prephenate dehydrogenase: H9Q79_05245.
3. 3-(4-Hydroxyphenyl)pyruvate <=> L-Tyrosine. L-Tyrosine + 2-Oxoglutarate <=> 3-(4-Hydroxyphenyl)pyruvate + L-Glutamate (R00734, EC 2.6.1.1, 2.6.1.9). Catalysed by aspartate aminotransferase: H9Q79_03375, H9Q79_12495; histidinol-phosphate aminotransferase: H9Q79_07420, H9Q79_15180; aspartate aminotransferase: H9Q79_15495.

## Further reactions
L-Arogenate => L-Phenylalanine. L-Arogenate <=> L-Phenylalanine + H2O + CO2 (R00691, EC 4.2.1.51). Catalysed by chorismate mutase / prephenate dehydratase: pheA.
Indoleglycerol phosphate <=> Indole. Indoleglycerol phosphate <=> Indole + D-Glyceraldehyde 3-phosphate (R02340, EC 4.2.1.20). Catalysed by tryptophan synthase alpha chain: H9Q79_00560; tryptophan synthase beta chain: trpB; tryptophan synthase beta chain: H9Q79_03735.
Indole => L-Tryptophan. L-Serine + Indole <=> L-Tryptophan + H2O (R00674, EC 4.2.1.20). Catalysed by tryptophan synthase alpha chain: H9Q79_00560; tryptophan synthase beta chain: trpB; tryptophan synthase beta chain: H9Q79_03735.

## Modules complete in this genome
Tryptophan biosynthesis, chorismate => tryptophan (M00023)
